Wybutosine-tRNA(Phe) biosynthesis in Fusarium vanettenii 77-13-4

Class: tRNA modification. Proteins placed by automatic annotation (unreviewed entries).

Member: tRNA 4-demethylwyosine synthase (AdoMet-dependent) (EC 4.1.3.44). Genes: NECHADRAFT_33081 (C7Z4G3)
  N(1)-methylguanosine(37) in tRNA(Phe) + pyruvate + S-adenosyl-L-methionine = 4-demethylwyosine(37) in tRNA(Phe) + 5'-deoxyadenosine + L-methionine + CO2 + H2O [RHEA:36347]
Member: tRNA(Phe) (4-demethylwyosine(37)-C(7)) aminocarboxypropyltransferase (EC 2.5.1.114). Genes: NECHADRAFT_30345 (C7YWG5)
  4-demethylwyosine(37) in tRNA(Phe) + S-adenosyl-L-methionine = 4-demethyl-7-[(3S)-3-amino-3-carboxypropyl]wyosine(37) in tRNA(Phe) + S-methyl-5'-thioadenosine + H(+) [RHEA:36355]
Member: tRNA(Phe) [7-(3-amino-3-carboxypropyl)wyosine(37)-O]-methyltransferase (EC 2.1.1.290); tRNA(Phe) {7-[3-amino-3-(methoxycarbonyl)propyl]wyosine(37)-N}-methoxycarbonyltransferase (EC 2.3.1.231). Genes: NECHADRAFT_47919 (C7YZ86)
  7-[(3S)-3-amino-3-carboxypropyl]wyosine(37) in tRNA(Phe) + S-adenosyl-L-methionine = 7-[(3S)-(3-amino-3-methoxycarbonyl)propyl]wyosine(37) in tRNA(Phe) + S-adenosyl-L-homocysteine [RHEA:36903]
  7-[(3S)-(3-amino-3-methoxycarbonyl)propyl]wyosine(37) in tRNA(Phe) + S-adenosyl-L-methionine + CO2 = wybutosine(37) in tRNA(Phe) + S-adenosyl-L-homocysteine + 2 H(+) [RHEA:37119]
